Methane metabolism - Billgrantia tianxiuensis
KEGG pathway htx00680
Organism: Billgrantia tianxiuensis (Prokaryotes > Bacteria > other Gammaproteobacteria > Billgrantia)
Derived from the reference map by orthology, which does not show that the pathway is active here.
Only part of this genome's gene assignments is listed here.
Class: Metabolism > Energy metabolism

## Serine biosynthesis, glycerate-3P => serine (module M00020, complete in this genome)
1) 3-Phospho-D-glycerate => 3-Phosphonooxypyruvate. 3-Phospho-D-glycerate + NAD+ <=> 3-Phosphonooxypyruvate + NADH + H+ (R01513, EC 1.1.1.95). Catalysed by D-3-phosphoglycerate dehydrogenase / 2-oxoglutarate reductase: EKK97_00610, EKK97_19060.
2) 3-Phosphonooxypyruvate => O-Phospho-L-serine. O-Phospho-L-serine + 2-Oxoglutarate <=> 3-Phosphonooxypyruvate + L-Glutamate (R04173, EC 2.6.1.52). Catalysed by phosphoserine aminotransferase: serC (EKK97_04785).
3) O-Phospho-L-serine => L-Serine. O-Phospho-L-serine + H2O <=> L-Serine + Orthophosphate (R00582, EC 3.1.3.3). Catalysed by phosphoserine phosphatase: serB (EKK97_16570).

## Formaldehyde assimilation, serine pathway (module M00346, partly present)
1) Glycine => L-Serine. 5,10-Methylenetetrahydrofolate + Glycine + H2O <=> Tetrahydrofolate + L-Serine (R00945, EC 2.1.2.1). Catalysed by glycine hydroxymethyltransferase: EKK97_01560, EKK97_17300.
2) L-Serine => Hydroxypyruvate. L-Serine + Glyoxylate <=> Hydroxypyruvate + Glycine (R00588, EC 2.6.1.45). Catalysed by alanine-glyoxylate transaminase / serine-glyoxylate transaminase / serine-pyruvate transaminase: EKK97_18435.
3) Hydroxypyruvate => D-Glycerate. Reaction R01388.
4) D-Glycerate => 2-Phospho-D-glycerate. D-Glycerate + ATP <=> 2-Phospho-D-glycerate + ADP (R08572, EC 2.7.1.165). Catalysed by glycerate 2-kinase: EKK97_18280.
5) 2-Phospho-D-glycerate <=> Phosphoenolpyruvate. 2-Phospho-D-glycerate <=> Phosphoenolpyruvate + H2O (R00658, EC 4.2.1.11). Catalysed by enolase 1/2/3: EKK97_03285.
6) Phosphoenolpyruvate => Oxaloacetate. Reaction R00345.
7) Oxaloacetate => (S)-Malate. (S)-Malate + NAD+ <=> Oxaloacetate + NADH + H+ (R00342, EC 1.1.1.37). Catalysed by malate dehydrogenase: EKK97_16985.
8) (S)-Malate => L-Malyl-CoA. Reaction R01256.
9) L-Malyl-CoA => Glyoxylate. Reaction R00473.
10) Glyoxylate => Glycine. Reaction R00588 (EKK97_18435), as in step 2 of module M00346.

## Formaldehyde assimilation, ribulose monophosphate pathway (module M00345, partly present)
1) D-Ribulose 5-phosphate + Formaldehyde => D-arabino-Hex-3-ulose 6-phosphate. Reaction R05338.
2) D-arabino-Hex-3-ulose 6-phosphate => D-Fructose 6-phosphate. Reaction R05339.
3) D-Fructose 6-phosphate => D-Fructose 1,6-bisphosphate. ATP + D-Fructose 6-phosphate <=> ADP + D-Fructose 1,6-bisphosphate (R00756, EC 2.7.1.11). Catalysed by ATP-dependent phosphofructokinase / diphosphate-dependent phosphofructokinase: EKK97_14635.
4) D-Fructose 1,6-bisphosphate <=> D-Glyceraldehyde 3-phosphate. D-Fructose 1,6-bisphosphate <=> Glycerone phosphate + D-Glyceraldehyde 3-phosphate (R01068, EC 4.1.2.13). Catalysed by fructose-bisphosphate aldolase, class II: EKK97_02350.

## Further reactions
- Acetate <=> Acetyl phosphate. ATP + Acetate <=> ADP + Acetyl phosphate (R00315, EC 2.7.2.1). Catalysed by acetate kinase: EKK97_07100.
- Acetyl phosphate <=> Acetyl-CoA. Acetyl-CoA + Orthophosphate <=> CoA + Acetyl phosphate (R00230, EC 2.3.1.8). Catalysed by phosphate acetyltransferase: EKK97_09310; phosphate acetyltransferase: EKK97_07095.
- Acetate <=> Acetyl-CoA. ATP + Acetate + CoA <=> AMP + Diphosphate + Acetyl-CoA (R00235, EC 6.2.1.1). Catalysed by acetyl-CoA synthetase: acs (EKK97_05250).
- (2R)-3-Sulfolactate => 3-Sulfopyruvate. (2R)-3-Sulfolactate + NAD+ <=> 3-Sulfopyruvate + NADH + H+ (R07136, EC 1.1.1.37). Catalysed by malate dehydrogenase: EKK97_16985.
- Methanol => Formaldehyde. Methanol + 2 Ferricytochrome cL <=> Formaldehyde + 2 Ferrocytochrome cL + 2 H+ (R01146, EC 1.1.2.10). Catalysed by lanthanide-dependent methanol dehydrogenase: EKK97_20930.
- L-Serine => 5,10-Methylenetetrahydromethanopterin. L-Serine + 5,6,7,8-Tetrahydromethanopterin <=> 5,10-Methylenetetrahydromethanopterin + Glycine + H2O (R09099, EC 2.1.2.1). Catalysed by glycine hydroxymethyltransferase: EKK97_01560, EKK97_17300.
- 2-Phospho-D-glycerate <=> 3-Phospho-D-glycerate (R01518, EC 5.4.2.12). Catalysed by 2,3-bisphosphoglycerate-independent phosphoglycerate mutase: EKK97_00150.
- Formate => CO2. Formate + NAD+ <=> H+ + CO2 + NADH (R00519, EC 1.17.1.9). Catalysed by formate dehydrogenase major subunit: fdnG (EKK97_22715), EKK97_22785; formate dehydrogenase iron-sulfur subunit: fdxH (EKK97_22720), EKK97_22790; formate dehydrogenase subunit delta: EKK97_22775; formate dehydrogenase subunit gamma: EKK97_22725, EKK97_22795.
- Pyruvate => Phosphoenolpyruvate. ATP + Pyruvate + H2O <=> AMP + Phosphoenolpyruvate + Orthophosphate (R00199, EC 2.7.9.2). Catalysed by pyruvate, water dikinase: EKK97_10745.
- Formaldehyde => Formate. Formaldehyde + NAD+ + H2O <=> Formate + NADH + H+ (R00604, EC 1.2.1.46). Catalysed by glutathione-independent formaldehyde dehydrogenase: fdhA (EKK97_22820).
- Formaldehyde <=> S-(Hydroxymethyl)glutathione. Glutathione + Formaldehyde <=> S-(Hydroxymethyl)glutathione (R06982, EC 4.4.1.22). Catalysed by S-(hydroxymethyl)glutathione synthase: gfa (EKK97_20970).
- S-(Hydroxymethyl)glutathione => S-Formylglutathione. S-(Hydroxymethyl)glutathione + NAD+ <=> S-Formylglutathione + NADH + H+ (R06983, EC 1.1.1.284). Catalysed by S-(hydroxymethyl)glutathione dehydrogenase / alcohol dehydrogenase: EKK97_05805, EKK97_20965.
- S-Formylglutathione => Formate. S-Formylglutathione + H2O <=> Formate + Glutathione (R00527, EC 3.1.2.12). Catalysed by S-formylglutathione hydrolase: fghA (EKK97_05810).

## Modules complete in this genome
- Serine biosynthesis, glycerate-3P => serine (M00020)
